Synaptic vesicle cycle - Pan troglodytes (chimpanzee)
KEGG pathway ptr04721
Organism: Pan troglodytes (chimpanzee) (Eukaryotes > Animals > Mammals > Primates)
Derived from the reference map by orthology, which does not show that the pathway is active here.
Class: Organismal Systems > Nervous system

Communication between neurons is mediated by the release of neurotransmitter from synaptic vesicles (SVs). At the nerve terminal, SVs cycle through repetitive episodes of exocytosis and endocytosis. SVs are filled with neurotransmitters by active transport. The loaded SVs are then docked at a specialized region of the presynaptic plasma membrane known as the active zone, where they undergo a priming reaction. Upon arrival of an action potential, Ca2+ enters through voltage-gated channels and neurotransmitter is released by exocytosis, usually in less than a millisecond. After fusion, the vesicle is retrieved by endocytosis and reloaded for another round of exocytosis.

[Interactions and regulation (reference wiring, genes placed by orthology)]
  CLTA group (CLTA, CLTB, CLTC, CLTCL1) binds AP2A2 group (AP2A2, AP2A1, AP2B1, AP2M1, AP2S1, 736439 [AP2B1]).
  RAB3A binds RIMS1.
  STXBP1 binds STX1A group (STX1A, STX3, STX2, STX1B).
  STX1A group binds SNAP25.
  VAMP2 binds STX1A group.
  Calcium cation binds SYT1.
  STX1A group binds VAMP2.

[Genes]
  ATP6V0B (100610064): V-type proton ATPase 21 kDa proteolipid subunit isoform X3 [K03661]
  SLC17A6 (100610704): vesicular glutamate transporter 2 isoform X1 [K12302]
  ATP6V1E2 (100612241): V-type proton ATPase subunit E 2 [K02150]
  SLC6A13 (100614945): sodium- and chloride-dependent GABA transporter 2 isoform X2 [K05046]
  CPLX3 (100615048): complexin-3 [K15295]
  NSF (107968982): vesicle-fusing ATPase isoform X1 [K06027; EC 3.6.4.6]
  CPLX1 (107974146): complexin-1 isoform X1 [K15294]
  DNM1 (107976786): dynamin-1 isoform X8 [K01528; EC 3.6.5.5]
  134807567: V-type H+-transporting ATPase subunit F [K02151]
  SLC1A2 (450180): excitatory amino acid transporter 2 isoform X3 [K05613]
  AP2A2 (450939): AP-2 complex subunit alpha-2 isoform X1 [K11824]
  SLC17A8 (452161): vesicular glutamate transporter 3 [K12302]
  ATP6V0A2 (452354): V-type proton ATPase 116 kDa subunit a isoform X1 [K02154]
  ATP6V1D (452979): V-type proton ATPase subunit D [K02149]
  UNC13C (453453): protein unc-13 homolog C [K15293]
  ATP6V0C (453837): V-type proton ATPase 16 kDa proteolipid subunit [K02155]
  SLC6A2 (454096): sodium-dependent noradrenaline transporter isoform X1 [K05035]
  AP2B1 (454587): AP-2 complex subunit beta isoform X1 [K11825]
  ATP6V0A1 (454685): V-type proton ATPase 116 kDa subunit a isoform X3 [K02154]
  CLTC (455168): clathrin heavy chain 1 isoform X2 [K04646]
  DNM2 (455718): dynamin-2 isoform X1 [K23484; EC 3.6.5.5]
  CACNA1A (455766): voltage-dependent P/Q-type calcium channel subunit alpha-1A isoform X1 [K04344]
  SLC1A6 (455789): excitatory amino acid transporter 4 [K05617]
  UNC13A (455844): protein unc-13 homolog A isoform X4 [K15293]
  RAB3A (455857): ras-related protein Rab-3A [K07882]
  AP2S1 (456156): AP-2 complex subunit sigma isoform X1 [K11827]
  NAPA (456168): alpha-soluble NSF attachment protein [K15296]
  SLC17A7 (456204): vesicular glutamate transporter 1 [K12302]
  SLC6A9 (456520): sodium- and chloride-dependent glycine transporter 1 isoform X10 [K05038]
  DNM3 (457514): dynamin-3 isoform X1 [K01528; EC 3.6.5.5]
  SNAP25 (458096): synaptosomal-associated protein 25 isoform X2 [K18211]
  ATP6V1E1 (458633): V-type proton ATPase subunit E 1 isoform X1 [K02150]
  CLTCL1 (458648): clathrin heavy chain 2 isoform X11 [K04646]
  SLC6A11 (460169): sodium- and chloride-dependent GABA transporter 3 [K05044]
  SLC6A1 (460170): sodium- and chloride-dependent GABA transporter 1 [K05034]
  ATP6V1A (460590): V-type proton ATPase catalytic subunit A [K02145; EC 7.1.2.2]
  SLC1A3 (461918): excitatory amino acid transporter 1 isoform X1 [K05614]
  CLTB (462288): clathrin light chain B isoform X1 [K04645]
  ATP6V0A4 (463765): V-type proton ATPase 116 kDa subunit a [K02154]
  ATP6V0E2 (463832): V-type proton ATPase subunit e 2 isoform X1 [K02153]
  SLC18A1 (464032): chromaffin granule amine transporter [K08155]
  ATP6V1B2 (464033): V-type proton ATPase subunit B, brain isoform [K02147]
  UNC13B (464150): protein unc-13 homolog B isoform X1 [K15293]
  ATP6V1C1 (464326): V-type proton ATPase subunit C 1 [K02148]
  STXBP1 (464750): syntaxin-binding protein 1 isoform X2 [K15292]
  CACNA1B (464893): voltage-dependent N-type calcium channel subunit alpha-1B isoform X1 [K04849]
  SLC1A1 (464974): excitatory amino acid transporter 3 isoform X1 [K05612]
  CLTA (465093): clathrin light chain A isoform X1 [K04644]
  SLC18A3 (466071): vesicular acetylcholine transporter [K14636]
  SLC18A2 (466213): synaptic vesicular amine transporter [K08155]
  SLC6A5 (466470): sodium- and chloride-dependent glycine transporter 2 [K05038]
  STX3 (466619): syntaxin-3 isoform X1 [K08486]
  TCIRG1 (466895): V-type proton ATPase 116 kDa subunit a isoform X1 [K02154]
  SYT1 (467079): synaptotagmin-1 isoform X1 [K15290]
  SLC6A12 (467192): sodium- and chloride-dependent betaine transporter isoform X1 [K05045]
  SLC6A4 (468201): sodium-dependent serotonin transporter isoform X2 [K05037]
  AP2A1 (468956): AP-2 complex subunit alpha-1 isoform X2 [K11824]
  SLC1A7 (469329): excitatory amino acid transporter 5 isoform X2 [K05618]
  ATP6V1G3 (469629): V-type proton ATPase subunit G 3 [K02152]
  SLC32A1 (469940): vesicular inhibitory amino acid transporter [K15015]
  ATP6V1B1 (470401): V-type proton ATPase subunit B, kidney isoform [K02147]
  SLC6A7 (471694): sodium-dependent proline transporter isoform X2 [K05040]
  RIMS1 (472054): regulating synaptic membrane exocytosis protein 1 isoform X3 [K15291]
  ATP6V0D2 (472809): V-type proton ATPase subunit d 2 [K02146]
  ATP6V1G1 (473030): V-type proton ATPase subunit G 1 [K02152]
  AP2M1 (736431): AP-2 complex subunit mu [K11826]
  736439: AP-2 complex subunit beta-1 [K11825]
  CPLX4 (736896): complexin-4 [K15295]
  STX2 (737801): syntaxin-2 isoform X1 [K08486]
  ATP6V1H (740229): V-type proton ATPase subunit H isoform X1 [K02144]
  ATP6V0E1 (740323): V-type proton ATPase subunit e 1 [K02153]
  ATP6V1F (740972): V-type proton ATPase subunit F [K02151]
  ATP6V0D1 (741872): V-type proton ATPase subunit d 1 [K02146]
  STX1B (742353): syntaxin-1B [K08486]
  STX1A (742605): syntaxin-1A [K04560]
  ATP6V1G2 (744244): V-type proton ATPase subunit G 2 [K02152]
  ATP6V1C2 (744772): V-type proton ATPase subunit C 2 isoform X1 [K02148]
  VAMP2 (747237): vesicle-associated membrane protein 2 isoform X2 [K13504]
  SLC6A3 (750842): sodium-dependent dopamine transporter isoform X1 [K05036]

[Compounds on the reference map, across all species]
ATP; L-Glutamate; Glycine; Calcium cation; H+; 4-Aminobutanoate; Histamine; L-Noradrenaline; Serotonin; Acetylcholine; Dopamine; Leu-enkephalin

[Related pathways]
  Endocytosis; Glutamatergic synapse; Cholinergic synapse; Serotonergic synapse; GABAergic synapse; Dopaminergic synapse

[References]
  Li L and Chin LS. The molecular machinery of synaptic vesicle exocytosis. Cell Mol Life Sci 60:942-60 (2003) doi:10.1007/s00018-003-2240-7
  Nestler EJ et al. Molecular neuropharmacology: A foundation for clinical neuroscience The McGraw-Hill Companies, Inc. (2001)
  Chapman ER. How does synaptotagmin trigger neurotransmitter release? Annu Rev Biochem 77:615-41 (2008) doi:10.1146/annurev.biochem.77.062005.101135
  Benfenati F et al. Protein-protein interactions and protein modules in the control of neurotransmitter release. Philos Trans R Soc Lond B Biol Sci 354:243-57 (1999) doi:10.1098/rstb.1999.0376
  de Saint Basile G et al. Molecular mechanisms of biogenesis and exocytosis of cytotoxic granules. Nat Rev Immunol 10:568-79 (2010) doi:10.1038/nri2803
  Carr CM and Munson M. Tag team action at the synapse. EMBO Rep 8:834-8 (2007) doi:10.1038/sj.embor.7401051
  Sudhof TC. The synaptic vesicle cycle. Annu Rev Neurosci 27:509-47 (2004) doi:10.1146/annurev.neuro.26.041002.131412
  Gundelfinger ED et al. Temporal and spatial coordination of exocytosis and endocytosis. Nat Rev Mol Cell Biol 4:127-39 (2003) doi:10.1038/nrm1016
  Tang J et al. A complexin/synaptotagmin 1 switch controls fast synaptic vesicle exocytosis. Cell 126:1175-87 (2006) doi:10.1016/j.cell.2006.08.030
  Chapman ER. Synaptotagmin: a Ca(2+) sensor that triggers exocytosis? Nat Rev Mol Cell Biol 3:498-508 (2002) doi:10.1038/nrm855
  Sudhof TC. The synaptic vesicle cycle: a cascade of protein-protein interactions. Nature 375:645-53 (1995) PMID:7791897
  Rizo J and Sudhof TC. Snares and Munc18 in synaptic vesicle fusion. Nat Rev Neurosci 3:641-53 (2002) doi:10.1038/nrn898
  Malsam J et al. Membrane fusion: SNAREs and regulation. Cell Mol Life Sci 65:2814-32 (2008) doi:10.1007/s00018-008-8352-3
